L-arginine biosynthesis in Anoxybacillus suryakundensis

Class: Amino-acid biosynthesis. Proteins placed by automatic annotation (unreviewed entries).

Sub-pathway: N(2)-acetyl-L-ornithine from L-glutamate
Step 1 of 4: amino-acid N-acetyltransferase (EC 2.3.1.1); glutamate N-acetyltransferase (EC 2.3.1.35). Genes: argJ (Ga0061060_103176, A0A0K6GKS9)
  L-glutamate + acetyl-CoA = N-acetyl-L-glutamate + CoA + H(+) [RHEA:24292]
  N(2)-acetyl-L-ornithine + L-glutamate = N-acetyl-L-glutamate + L-ornithine [RHEA:15349]
Step 2 of 4: acetylglutamate kinase (EC 2.7.2.8). Genes: argB (Ga0061060_103177, A0A0K6GKW7)
  N-acetyl-L-glutamate + ATP = N-acetyl-L-glutamyl 5-phosphate + ADP [RHEA:14629]
Step 3 of 4: N-acetyl-gamma-glutamyl-phosphate reductase (EC 1.2.1.38). Genes: argC (Ga0061060_103175, A0A0K6GLB5)
  N-acetyl-L-glutamate 5-semialdehyde + phosphate + NADP(+) = N-acetyl-L-glutamyl 5-phosphate + NADPH + H(+) [RHEA:21588]
Step 4 of 4: acetylornithine transaminase (EC 2.6.1.11). Genes: argD (Ga0061060_103178, A0A0K6GLG8)
  N(2)-acetyl-L-ornithine + 2-oxoglutarate = N-acetyl-L-glutamate 5-semialdehyde + L-glutamate [RHEA:18049]

Sub-pathway: carbamoyl phosphate from bicarbonate
Step 1 of 1: carbamoyl-phosphate synthase (glutamine-hydrolyzing) (EC 6.3.5.5). Genes: carA (Ga0061060_103179, A0A0K6GL33), carA (Ga0061060_12045, A0A0K6GRE3)
  hydrogencarbonate + L-glutamine + 2 ATP + H2O = carbamoyl phosphate + L-glutamate + 2 ADP + phosphate + 2 H(+) [RHEA:18633]
  L-glutamine + H2O = L-glutamate + NH4(+) [RHEA:15889]
Step 1 of 1: carbamoyl-phosphate synthase (glutamine-hydrolyzing) (EC 6.3.5.5); carbamoyl-phosphate synthase (ammonia) (EC 6.3.4.16). Genes: carB (Ga0061060_103180, A0A0K6GLC0), carB (Ga0061060_12046, A0A0K6GR50)
  hydrogencarbonate + L-glutamine + 2 ATP + H2O = carbamoyl phosphate + L-glutamate + 2 ADP + phosphate + 2 H(+) [RHEA:18633]
  hydrogencarbonate + NH4(+) + 2 ATP = carbamoyl phosphate + 2 ADP + phosphate + 2 H(+) [RHEA:18029]

Sub-pathway: L-arginine from L-ornithine and carbamoyl phosphate
Step 2 of 3: argininosuccinate synthase (EC 6.3.4.5). Genes: argG (Ga0061060_101132, A0A0K6GJK3)
  L-citrulline + L-aspartate + ATP = 2-(N(omega)-L-arginino)succinate + AMP + diphosphate + H(+) [RHEA:10932]
Step 3 of 3: argininosuccinate lyase (EC 4.3.2.1). Genes: argH (Ga0061060_101131, A0A0K6GJY6)
  2-(N(omega)-L-arginino)succinate = fumarate + L-arginine [RHEA:24020]

Not placed at a step:
Other members. Genes: argR (Ga0061060_10637, A0A0K6GMU4)
